# O-Antigen nucleotide sugar biosynthesis - Ruminococcus champanellensis
KEGG pathway rch00541
Organism: Ruminococcus champanellensis (Prokaryotes > Bacteria > Clostridia > Ruminococcus)
Genes are placed on KEGG's reference pathway by orthology. The organism may not use every step.
Only part of this genome's gene assignments is listed here.
Class: Metabolism > Glycan biosynthesis and metabolism

dTDP-L-Rha biosynthesis, Glc-1P => dTDP-L-Rha (module M00793, complete in this genome):
Step 1: D-Glucose 1-phosphate => dTDP-glucose. dTTP + D-Glucose 1-phosphate <=> Diphosphate + dTDP-glucose (R02328, EC 2.7.7.24). Catalysed by glucose-1-phosphate thymidylyltransferase: RUM_01100.
Step 2: dTDP-glucose => dTDP-4-oxo-6-deoxy-D-glucose. dTDP-glucose <=> dTDP-4-oxo-6-deoxy-D-glucose + H2O (R06513, EC 4.2.1.46). Catalysed by dTDP-glucose 4,6-dehydratase: RUM_01090.
Step 3: dTDP-4-oxo-6-deoxy-D-glucose <=> dTDP-4-dehydro-beta-L-rhamnose (R06514, EC 5.1.3.13). Catalysed by dTDP-4-dehydrorhamnose 3,5-epimerase: RUM_01060.
Step 4: dTDP-4-dehydro-beta-L-rhamnose => dTDP-L-rhamnose. dTDP-L-rhamnose + NADP+ <=> dTDP-4-dehydro-beta-L-rhamnose + NADPH + H+ (R02777, EC 1.1.1.133). Catalysed by dTDP-4-dehydrorhamnose reductase: RUM_01070.

GDP-D-Rha biosynthesis, GDP-Man => GDP-D-Rha (module M01018, complete in this genome):
Step 1: GDP-mannose => GDP-4-dehydro-6-deoxy-D-mannose. GDP-mannose <=> GDP-4-dehydro-6-deoxy-D-mannose + H2O (R00888, EC 4.2.1.47). Catalysed by GDPmannose 4,6-dehydratase: RUM_03150.
Step 2: GDP-4-dehydro-6-deoxy-D-mannose => GDP-6-deoxy-D-mannose. GDP-6-deoxy-D-mannose + NAD+ <=> GDP-4-dehydro-6-deoxy-D-mannose + NADH + H+ (R03397, EC 1.1.1.281). Catalysed by GDP-4-dehydro-6-deoxy-D-mannose reductase: RUM_03120. Alternatively: GDP-6-deoxy-D-mannose + NADP+ <=> GDP-4-dehydro-6-deoxy-D-mannose + NADPH + H+ (R03399, EC 1.1.1.281). Catalysed by GDP-4-dehydro-6-deoxy-D-mannose reductase: RUM_03120.

UDP-L-FucNAc biosynthesis, UDP-GlcNAc => UDP-L-FucNAc (module M00923, partly present):
Step 1: UDP-N-acetyl-alpha-D-glucosamine => UDP-2-acetamido-2,6-dideoxy-beta-L-arabino-hexos-4-ulose. UDP-N-acetyl-alpha-D-glucosamine <=> UDP-2-acetamido-2,6-dideoxy-beta-L-arabino-hexos-4-ulose + H2O (R09697, EC 4.2.1.115). Catalysed by UDP-N-acetylglucosamine 4,6-dehydratase: RUM_09530.
Step 2: UDP-2-acetamido-2,6-dideoxy-beta-L-arabino-hexos-4-ulose <=> UDP-2-acetamido-2,6-dideoxy-beta-L-lyxo-4-hexulose (R12553, EC 1.1.1.367). Catalysed by UDP-2-acetamido-2,6-beta-L-arabino-hexul-4-ose reductase: RUM_09630.
Step 3: UDP-2-acetamido-2,6-dideoxy-beta-L-lyxo-4-hexulose => UDP-2-acetamido-2,6-dideoxy-beta-L-talose. UDP-2-acetamido-2,6-dideoxy-beta-L-lyxo-4-hexulose + NADPH + H+ <=> UDP-2-acetamido-2,6-dideoxy-beta-L-talose + NADP+ (R12552, EC 1.1.1.367). Catalysed by UDP-2-acetamido-2,6-beta-L-arabino-hexul-4-ose reductase: RUM_09630.
Step 4: UDP-2-acetamido-2,6-dideoxy-beta-L-talose <=> UDP-N-acetyl-beta-L-fucosamine. Reaction R10676.

Further reactions:
  UDP-glucose => UDP-glucuronate. UDP-glucose + H2O + 2 NAD+ <=> UDP-glucuronate + 2 NADH + 2 H+ (R00286, EC 1.1.1.22). Catalysed by UDPglucose 6-dehydrogenase: RUM_09620.
  D-Mannose 1-phosphate <=> GDP-mannose. GTP + D-Mannose 1-phosphate <=> Diphosphate + GDP-mannose (R00885, EC 2.7.7.13). Catalysed by mannose-1-phosphate guanylyltransferase: RUM_03160; mannose-1-phosphate guanylyltransferase / phosphomannomutase: RUM_07730.
  N-Acetyl-alpha-D-glucosamine 1-phosphate => UDP-N-acetyl-alpha-D-glucosamine. UTP + N-Acetyl-alpha-D-glucosamine 1-phosphate <=> Diphosphate + UDP-N-acetyl-alpha-D-glucosamine (R00416, EC 2.7.7.23). Catalysed by bifunctional UDP-N-acetylglucosamine pyrophosphorylase / glucosamine-1-phosphate N-acetyltransferase: RUM_23070.

Modules complete in this genome:
  dTDP-L-Rha biosynthesis, Glc-1P => dTDP-L-Rha (M00793)
  GDP-D-Rha biosynthesis, GDP-Man => GDP-D-Rha (M01018)
